AGORA2 Streptococcus vestibularis ATCC 49124: Propanoate metabolism
Organism: Streptococcus vestibularis ATCC 49124
8 reactions and 14 genes.

- 2-Hydroxybutyrate + NAD+ ⇌ 2-Oxobutanoate + H+ + NADH in the cytosol. 2-Hydroxybutyrate:NAD+ Oxidoreductase (EC 1.1.1.27), encoded by WP_003094733.1 or HMPREF9425_RS06125 or EL076_RS03440 [WP_037621525.1] or HMPREF9425_RS03610.
- 2-Oxobutanoate + CoA → Formate + Propanoyl-CoA in the cytosol. 2-Oxobutanoate formate lyase (EC 2.3.1.54), encoded by HMPREF9425_RS01685.
- phosphate + Propanoyl-CoA → CoA + Propanoyl phosphate in the cytosol. Phosphate acetyltransferase (EC 2.3.1.8), encoded by WP_003096587.1 or HMPREF9425_RS02770.
- ADP + Propanoyl phosphate ⇌ ATP + Propionate in the cytosol. Propionate kinase (EC 2.7.2.1), encoded by HMPREF9425_RS00715 or WP_003095894.1.
- (S)-methylmalonyl-CoA(5-) + Pyruvate ⇌ Oxaloacetate + Propanoyl-CoA in the cytosol. S 2 Methyl 3 oxopropanoyl CoA pyruvate carboxyltransferase, encoded by HMPREF9425_RS06660 or EL076_RS02805 [WP_003095459.1].
- Malonyl-CoA + Pyruvate ⇌ Acetyl-CoA + Oxaloacetate in the cytosol. Malonyl CoA pyruvate carboxytransferase, encoded by HMPREF9425_RS06660 or EL076_RS02805 [WP_003095459.1].
- ATP + H+ + Isobutyrate, 2-Methylpropanoate ⇌ 2-Methylpropanoyl phosphate + ADP in the cytosol. ATP:branched-chain-fatty-acid 1-phosphotransferase, encoded by WP_003097874.1.
- CoA + 3-oxopropanoate + NADP+ ⇌ H+ + Malonyl-CoA + NADPH in the cytosol. 3-Oxopropanoate:NADP+ oxidoreductase (decarboxylating, CoA-acetylating), encoded by WP_003096845.1 or HMPREF9425_RS03525.

Genes: WP_003094733.1, HMPREF9425_RS06125, EL076_RS03440, HMPREF9425_RS03610, WP_003097874.1, HMPREF9425_RS06660, EL076_RS02805, WP_003096845.1, HMPREF9425_RS03525, HMPREF9425_RS01685, HMPREF9425_RS00715, WP_003095894.1, WP_003096587.1, HMPREF9425_RS02770